Valine, leucine, and isoleucine metabolism in Weissella viridescens DSM 20410
Subsystem of AGORA2 Weissella viridescens DSM 20410, a genome-scale metabolic model of Weissella viridescens DSM 20410, version 2.01. It holds 9 reactions and 4 genes.

reaction | equation | compartment | EC | gene rule | PMID
2-Acetolactate pyruvate-lyase (carboxylating) | (S)-2-Acetolactate + Thiamine diphosphate <-> Hydroxy ethyl Thiamin diphosphate + Pyruvate | cytosol | 2.2.1.6 | IV50_RS03960 | -
pyruvatethiamin diphosphate acetaldehydetransferase | proton + Pyruvate + Thiamine diphosphate -> Carbon dioxide + Hydroxy ethyl Thiamin diphosphate | cytosol | 2.2.1.6 | IV50_RS03960 | -
3 hydroxyisobutyrate dehydrogenase | 3-hydroxy-2-methylpropanoate + Nicotinamide adenine dinucleotide -> 2-methyl-3-oxopropanoate + proton + Nicotinamide adenine dinucleotide - reduced | cytosol | 1.1.1.31 | IV50_RS02755 | -
Isoleucine Transaminase | 2-Oxoglutarate + L-isoleucine <-> 3-methyl-2-oxopentanoate + L-glutamate | cytosol | 2.6.1.42 | IV50_RS07440 | -
2-oxoisovalerate dehydrogenase (acylating; 3-methyl-2-oxopentanoate) | 3-methyl-2-oxopentanoate + Coenzyme A + Nicotinamide adenine dinucleotide -> 2-methylbutanoyl-CoA(4-) + Carbon dioxide + Nicotinamide adenine dinucleotide - reduced | cytosol | 1.2.1.25 | - | -
Leucine Transaminase | 2-Oxoglutarate + L-leucine <-> 4-methyl-2-oxopentanoate + L-glutamate | cytosol | 2.6.1.42, 2.6.1.6, 2.6.1.67 | IV50_RS07440 | -
2-oxoisovalerate dehydrogenase (acylating; 4-methyl-2-oxopentaoate) | 4-methyl-2-oxopentanoate + Coenzyme A + Nicotinamide adenine dinucleotide <-> Carbon dioxide + Isovaleryl-CoA + Nicotinamide adenine dinucleotide - reduced | cytosol | 1.2.1.25 | - | -
Valine Transaminase | 2-Oxoglutarate + L-valine <-> 3-methyl-2-oxobutanoate + L-glutamate | cytosol | 2.6.1.42, 2.6.1.6 | IV50_RS07440 | -
2-Methylacetyl-CoA thiolase | 2-methylacetoacetyl-CoA(4-) + Coenzyme A -> Acetyl-CoA + Propanoyl-CoA | cytosol | 2.3.1.16 | IV50_RS01310 | -

Genes: IV50_RS03960, IV50_RS02755, IV50_RS07440, IV50_RS01310